A KEGG organism pathway
Organism: Vibrio antiquarius (Prokaryotes > Bacteria > other Gammaproteobacteria > Vibrio)
Genes are placed on KEGG's reference pathway by orthology. The organism may not use every step.

[Genes]
VEA_004439: single-stranded-DNA-specific exonuclease RecJ [K07462; EC 3.1.-.-]
VEA_002363: single-stranded DNA-binding protein [K03111]
VEA_002007: DNA recombination and repair protein RecF [K03629]
VEA_002499: DNA recombination and repair protein RecO [K03584]
VEA_002887: recombination protein RecR [K06187]
VEA_002519: RecA protein [K03553]
VEA_001917: DNA polymerase I [K02335; EC 2.7.7.7]
VEA_003923: holliday junction DNA helicase RuvA [K03550]
VEA_003922: holliday junction DNA helicase RuvB [K03551; EC 5.6.2.4]
VEA_003924: crossover junction endodeoxyribonuclease RuvC [K01159; EC 3.1.21.10]
VEA_001866: ATP-dependent DNA helicase RecG [K03655; EC 5.6.2.4]
VEA_002685: exodeoxyribonuclease V beta chain [K03582; EC 3.1.11.5]
VEA_002684: exodeoxyribonuclease V gamma chain [K03583; EC 3.1.11.5]
VEA_002686: exodeoxyribonuclease V alpha chain [K03581; EC 3.1.11.5]
VEA_002762: DNA polymerase III alpha subunit [K02337; EC 2.7.7.7]
VEA_002008: DNA polymerase III beta subunit [K02338; EC 2.7.7.7]
VEA_002885: DNA polymerase III subunits gamma and tau [K02343; EC 2.7.7.7]
VEA_004219: DNA polymerase III delta subunit [K02340; EC 2.7.7.7]
VEA_003002: DNA polymerase III delta prime subunit [K02341; EC 2.7.7.7]
VEA_000926: DNA polymerase III epsilon subunit [K02342; EC 2.7.7.7]
VEA_002200: DNA polymerase III epsilon subunit [K02342; EC 2.7.7.7]
VEA_002773: DNA polymerase III epsilon subunit [K02342; EC 2.7.7.7]
VEA_000241: DNA polymerase III alpha subunit [K02342; EC 2.7.7.7]
VEA_003140: DNA polymerase III epsilon subunit [K02342; EC 2.7.7.7]
VEA_003462: DNA polymerase III alpha subunit (gram-positive type) [K02342; EC 2.7.7.7]
VEA_003607: DNA polymerase III epsilon subunit [K02342; EC 2.7.7.7]
VEA_002427: DNA polymerase III chi subunit [K02339; EC 2.7.7.7]
VEA_002623: DNA polymerase III psi subunit [K02344; EC 2.7.7.7]
VEA_001745: helicase PriA essential for oriC/DnaA-independent DNA replication [K04066; EC 5.6.2.4]
VEA_002333: primosomal replication protein N [K02686]
VEA_003965: primosomal replication protein N prime prime [K04067]

This pathway is Homologous recombination - Vibrio antiquarius.
KEGG pathway vex03440
Class: Genetic Information Processing > Replication and repair
